Organism: Nonomuraea maritima. Proteins placed by automatic annotation (unreviewed entries).

Member: phosphatidylglycerol--prolipoprotein diacylglyceryl transferase (EC 2.5.1.145). Genes: lgt (SAMN05421874_11613, A0A1G9HFF3), lgt (SAMN05421874_12977, A0A1G9N3G1)
  L-cysteinyl-[prolipoprotein] + a 1,2-diacyl-sn-glycero-3-phospho-(1'-sn-glycerol) = an S-1,2-diacyl-sn-glyceryl-L-cysteinyl-[prolipoprotein] + sn-glycerol 1-phosphate + H(+) [RHEA:56712]

Pathway: lipoprotein biosynthesis (diacylglyceryl transfer) (protein modification) in Nonomuraea maritima.
